# mRNA surveillance pathway - Homalodisca vitripennis (glassy-winged sharpshooter)
KEGG pathway hvi03015
Organism: Homalodisca vitripennis (glassy-winged sharpshooter) (Eukaryotes > Animals > Insects > other Insecta)
The steps and any description are KEGG's general ones. This genome's genes are matched to them by orthology.
Class: Genetic Information Processing > Translation

Interactions and regulation (reference wiring, genes placed by orthology)
  Cbp80 binds Cbp20/124363956 [NCBP2] and 124365742 [UPF1].
  The complex of Fip1 + 124355443 [CPSF3]/124355445 [CPSF3] + CPSF2 + CPSF1 + 124365009 [CPSF4]/124372083 [CPSF4] binds the complex of 124365347 [PFS2]/124373548 [PFS2] + Wdr82 + 124353566 [PPP1C] group (124353566 [PPP1C], 124357221 [PPP1C], 124369117 [PPP1C], 124371755 [PPP1C]) + Ssu72.
  124356701 [NXF] binds Nxt1.
  Sym binds the complex of CstF50 + 124361891 [CSTF2]/124371857 [CSTF2] + su(f).
  Hrb27C/Rbp6/msi binds pAbp.
  The complex of 124365742 [UPF1] + Upf2/124358360 [UPF2] binds eRF3.
  eRF3 binds pAbp.
  124355547 [SMG1] binds mts group (mts, tws, wdb, Pp2A-29B, 124359585 [PPP2R3], 124372016 [PPP2R3]) and 124361343 [SMG7].
  124355547 [SMG1] activates 124365742 [UPF1] by phosphorylation and binding.
  124361343 [SMG7] binds 124365742 [UPF1].
  mts group binds Smg6.
  Smg6 binds 124365742 [UPF1].

Genes
  Cbp80 (124366034): nuclear cap-binding protein subunit 1 [K12882]
  Cbp20 (124359604): nuclear cap-binding protein subunit 2 [K12883]
  124363956: nuclear cap-binding protein subunit 2-like [K12883]
  tsu (124354781): RNA-binding protein 8A [K12876]
  mago (124367460): protein mago nashi homolog [K12877]
  124352659: eukaryotic initiation factor 4A-III [K13025; EC 5.6.2.7]
  Bin1 (124353732): histone deacetylase complex subunit SAP18 [K14324]
  Pnn (124352818): pinin isoform X1 [K13114]
  Acn (124364287): apoptotic chromatin condensation inducer in the nucleus [K12875]
  124367989: THO complex subunit 4-like [K12881]
  124370099: THO complex subunit 4-like [K12881]
  124370585: THO complex subunit 4-like [K12881]
  124370586: THO complex subunit 4-like [K12881]
  124370635: THO complex subunit 4-like [K12881]
  124370790: THO complex subunit 4-like [K12881]
  124370816: aly/REF export factor 2-like [K12881]
  124370817: THO complex subunit 4-like [K12881]
  124371449: THO complex subunit 4-like [K12881]
  124371451: THO complex subunit 4-like [K12881]
  124371452: THO complex subunit 4-like [K12881]
  124371453: THO complex subunit 4-like [K12881]
  124372931: THO complex subunit 4-A-like [K12881]
  124373895: THO complex subunit 4-like [K12881]
  124373896: THO complex subunit 4-like [K12881]
  124373897: THO complex subunit 4-like [K12881]
  124373898: THO complex subunit 4-like [K12881]
  124373899: THO complex subunit 4-like [K12881]
  124373900: THO complex subunit 4-like [K12881]
  124373901: THO complex subunit 4-like [K12881]
  124373902: THO complex subunit 4-like [K12881]
  124373903: THO complex subunit 4-like [K12881]
  124374092: THO complex subunit 4-like [K12881]
  124374253: THO complex subunit 4-like [K12881]
  124374878: THO complex subunit 4-like [K12881]
  124360183: DEAD-box helicase Dbp80-like isoform X1 [K18655; EC 5.6.2.7]
  124368962: DEAD-box helicase Dbp80-like [K18655; EC 5.6.2.7]
  124356701: nuclear RNA export factor 1-like [K14284]
  Nxt1 (124363458): NTF2-related export protein [K14285]
  Pym (124365861): partner of Y14 and mago [K14294]
  mRNA-cap (124364860): LOW QUALITY PROTEIN: mRNA-capping enzyme [K13917; EC 2.7.7.50, 3.6.1.74]
  124364106: mRNA cap guanine-N7 methyltransferase-like [K00565; EC 2.1.1.56]
  124367884: RNA-binding protein cabeza-like isoform X1 [K13098]
  TBPH (124362954): TAR DNA-binding protein 43 [K23600]
  Arpc4 (124355009): polyadenylate-binding protein 2-B isoform X1 [K14396]
  Cpsf5 (124358917): cleavage and polyadenylation specificity factor subunit 5 isoform X1 [K14397]
  hrg (124364767): poly(A) polymerase type 3 [K14376; EC 2.7.7.19]
  124354916: protein CLP1 homolog [K14399; EC 2.7.1.78]
  CPSF1 (124364374): cleavage and polyadenylation specificity factor subunit 1 [K14401]
  CPSF2 (124371370): probable cleavage and polyadenylation specificity factor subunit 2 [K14402]
  124355443: cleavage and polyadenylation specificity factor 73-like [K14403; EC 3.1.27.-]
  124355445: cleavage and polyadenylation specificity factor 73-like [K14403; EC 3.1.27.-]
  124365009: cleavage and polyadenylation specificity factor subunit 4-like [K14404]
  124372083: LOW QUALITY PROTEIN: cleavage and polyadenylation specificity factor subunit 4-like [K14404]
  Fip1 (124359645): pre-mRNA 3'-end-processing factor FIP1 isoform X1 [K14405]
  124365347: LOW QUALITY PROTEIN: pre-mRNA 3' end processing protein WDR33-like [K15542]
  124373548: LOW QUALITY PROTEIN: pre-mRNA 3' end processing protein WDR33-like [K15542]
  Wdr82 (124364896): WD repeat-containing protein 82 [K14962]
  124353566: serine/threonine-protein phosphatase alpha-3 isoform-like isoform X1 [K06269; EC 3.1.3.16]
  124357221: serine/threonine-protein phosphatase PP1-beta catalytic subunit [K06269; EC 3.1.3.16]
  124369117: serine/threonine-protein phosphatase alpha-2 isoform [K06269; EC 3.1.3.16]
  124371755: serine/threonine-protein phosphatase PP1-beta catalytic subunit [K06269; EC 3.1.3.16]
  Ssu72 (124360740): RNA polymerase II subunit A C-terminal domain phosphatase SSU72 [K15544; EC 3.1.3.16]
  CstF50 (124359126): cleavage stimulation factor subunit 1 isoform X1 [K14406]
  124361891: cleavage stimulation factor subunit 2-like isoform X1 [K14407]
  124371857: LOW QUALITY PROTEIN: cleavage stimulation factor subunit 2-like [K14407]
  su(f) (124367754): LOW QUALITY PROTEIN: protein suppressor of forked [K14408]
  Sym (124357553): symplekin [K06100]
  Hrb27C (124366128): heterogeneous nuclear ribonucleoprotein 27C isoform X1 [K14411]
  Rbp6 (124367080): RNA-binding protein Musashi homolog Rbp6 isoform X1 [K14411]
  msi (124372611): RNA-binding protein Musashi homolog 2 [K14411]
  pAbp (124361864): polyadenylate-binding protein 4-like [K13126]
  eRF3 (124354031): eukaryotic peptide chain release factor GTP-binding subunit ERF3A [K03267]
  124365742: LOW QUALITY PROTEIN: regulator of nonsense transcripts 1 homolog [K14326; EC 5.6.2.5, 5.6.2.3]
  124358360: regulator of nonsense transcripts 2-like [K14327]
  Upf2 (124369048): regulator of nonsense transcripts 2 isoform X1 [K14327]
  124355547: LOW QUALITY PROTEIN: serine/threonine-protein kinase SMG1-like [K08873; EC 2.7.11.1]
  124361343: protein SMG7-like [K14409]
  Smg6 (124367467): telomerase-binding protein EST1A isoform X1 [K11124; EC 3.1.-.-]
  mts (124361712): serine/threonine-protein phosphatase 2A catalytic subunit alpha isoform [K04382; EC 3.1.3.16]
  Pp2A-29B (124356837): serine/threonine-protein phosphatase 2A 65 kDa regulatory subunit A alpha isoform isoform X1 [K03456]
  tws (124359707): serine/threonine-protein phosphatase 2A 55 kDa regulatory subunit B beta isoform isoform X1 [K04354]
  124359585: uncharacterized protein LOC124359585 isoform X1 [K11583]
  124372016: serine/threonine-protein phosphatase 2A regulatory subunit B'' subunit gamma-like [K11583]
  wdb (124374154): serine/threonine-protein phosphatase 2A 56 kDa regulatory subunit epsilon isoform [K11584]
  124368309: LOW QUALITY PROTEIN: protein pelota-like [K06965]
  124372547: protein pelota-like [K06965]
